D-alanine biosynthesis in Acinetobacter dispersus

Class: Amino-acid biosynthesis. Proteins placed by automatic annotation (unreviewed entries).

Sub-pathway: D-alanine from L-alanine
Step 1 of 1: alanine racemase (EC 5.1.1.1). Genes: F904_02544 (N9L8H7), F904_01346 (N9MM35)
  L-alanine = D-alanine [RHEA:20249]
